# Pentose phosphate pathway - Danaus plexippus (monarch butterfly)
KEGG pathway dpl00030
Organism: Danaus plexippus (monarch butterfly) (Eukaryotes > Animals > Insects > Lepidoptera)
Derived from the reference map by orthology, which does not show that the pathway is active here.
Class: Metabolism > Carbohydrate metabolism

## Pentose phosphate pathway (Pentose phosphate cycle) (module M00004, complete in this genome)
(1) beta-D-Glucose 6-phosphate => D-Glucono-1,5-lactone 6-phosphate. beta-D-Glucose 6-phosphate + NADP+ <=> D-Glucono-1,5-lactone 6-phosphate + NADPH + H+ (R02736, EC 1.1.1.363, 1.1.1.49). Catalysed by glucose-6-phosphate 1-dehydrogenase: KGM_214247. Alternatively: beta-D-Glucose 6-phosphate + NAD+ <=> D-Glucono-1,5-lactone 6-phosphate + NADH + H+ (R10907, EC 1.1.1.363). Catalysed by glucose-6-phosphate 1-dehydrogenase: KGM_214247.
(2) D-Glucono-1,5-lactone 6-phosphate => 6-Phospho-D-gluconate. D-Glucono-1,5-lactone 6-phosphate + H2O <=> 6-Phospho-D-gluconate (R02035, EC 3.1.1.31). Catalysed by 6-phosphogluconolactonase: KGM_211719.
(3) 6-Phospho-D-gluconate => D-Ribulose 5-phosphate. 6-Phospho-D-gluconate + NADP+ <=> D-Ribulose 5-phosphate + CO2 + NADPH + H+ (R01528, EC 1.1.1.44). Catalysed by 6-phosphogluconate dehydrogenase: KGM_203400. Alternatively: 6-Phospho-D-gluconate + NAD+ <=> D-Ribulose 5-phosphate + CO2 + NADH + H+ (R10221, EC 1.1.1.343). Catalysed by 6-phosphogluconate dehydrogenase: KGM_203400.
(4) D-Ribulose 5-phosphate <=> D-Xylulose 5-phosphate (R01529, EC 5.1.3.1). Catalysed by ribulose-phosphate 3-epimerase: KGM_208889.
(5) From the product of step 3: D-Ribulose 5-phosphate <=> D-Ribose 5-phosphate. D-Ribose 5-phosphate <=> D-Ribulose 5-phosphate (R01056, EC 5.3.1.6). Catalysed by ribose 5-phosphate isomerase A: KGM_216003.
(6) D-Ribose 5-phosphate + D-Xylulose 5-phosphate <=> Sedoheptulose 7-phosphate + D-Glyceraldehyde 3-phosphate. Sedoheptulose 7-phosphate + D-Glyceraldehyde 3-phosphate <=> D-Ribose 5-phosphate + D-Xylulose 5-phosphate (R01641, EC 2.2.1.1). Catalysed by transketolase: KGM_209035.
(7) Sedoheptulose 7-phosphate + D-Glyceraldehyde 3-phosphate <=> D-Erythrose 4-phosphate + D-Fructose 6-phosphate (R08575, EC 2.2.1.2). Catalysed by transaldolase: KGM_215969.
(8) D-Erythrose 4-phosphate + D-Xylulose 5-phosphate <=> D-Fructose 6-phosphate + D-Glyceraldehyde 3-phosphate. D-Fructose 6-phosphate + D-Glyceraldehyde 3-phosphate <=> D-Erythrose 4-phosphate + D-Xylulose 5-phosphate (R01067, EC 2.2.1.1). Catalysed by transketolase: KGM_209035.
(9) D-Fructose 6-phosphate <=> alpha-D-Glucose 6-phosphate. alpha-D-Glucose 6-phosphate <=> D-Fructose 6-phosphate (R13199, EC 5.3.1.9). Catalysed by glucose-6-phosphate isomerase: KGM_210295.
(10) alpha-D-Glucose 6-phosphate <=> beta-D-Glucose 6-phosphate (R02739, EC 5.3.1.9). Catalysed by glucose-6-phosphate isomerase: KGM_210295.

## Further reactions
  D-Fructose 6-phosphate => D-Fructose 1,6-bisphosphate. ATP + D-Fructose 6-phosphate <=> ADP + D-Fructose 1,6-bisphosphate (R00756, EC 2.7.1.11). Catalysed by 6-phosphofructokinase 1: KGM_203810.
  D-Fructose 1,6-bisphosphate <=> D-Glyceraldehyde 3-phosphate. D-Fructose 1,6-bisphosphate <=> Glycerone phosphate + D-Glyceraldehyde 3-phosphate (R01068, EC 4.1.2.13). Catalysed by fructose-bisphosphate aldolase, class I: KGM_206959, KGM_206961.
  D-Ribose 5-phosphate <=> 5-Phospho-alpha-D-ribose 1-diphosphate. ATP + D-Ribose 5-phosphate <=> AMP + 5-Phospho-alpha-D-ribose 1-diphosphate (R01049, EC 2.7.6.1). Catalysed by ribose-phosphate pyrophosphokinase: KGM_204830, KGM_209694.
  D-Fructose 1,6-bisphosphate => D-Fructose 6-phosphate. D-Fructose 1,6-bisphosphate + H2O <=> D-Fructose 6-phosphate + Orthophosphate (R00762, EC 3.1.3.11). Catalysed by fructose-1,6-bisphosphatase I: KGM_205394.
  alpha-D-Glucose 6-phosphate <=> beta-D-Fructose 6-phosphate (R02740, EC 5.3.1.9). Catalysed by glucose-6-phosphate isomerase: KGM_210295.
  D-Glycerate => 2-Phospho-D-glycerate. D-Glycerate + ATP <=> 2-Phospho-D-glycerate + ADP (R08572, EC 2.7.1.165). Catalysed by glycerate 2-kinase: KGM_215554.
  D-Glucose => D-Glucono-1,5-lactone. D-Glucose + Quinone <=> D-Glucono-1,5-lactone + Hydroquinone (R00305, EC 1.1.5.9). Catalysed by glucose 1-dehydrogenase (FAD, quinone): KGM_206908, KGM_212710.
  D-Glucono-1,5-lactone => D-Gluconic acid. D-Glucono-1,5-lactone + H2O <=> D-Gluconic acid (R01519, EC 3.1.1.17). Catalysed by gluconolactonase: KGM_204686, KGM_209986.
  D-Ribose <=> D-Ribose 5-phosphate. ATP + D-Ribose <=> ADP + D-Ribose 5-phosphate (R01051, EC 2.7.1.15). Catalysed by ribokinase: KGM_207891.
  alpha-D-Ribose 1-phosphate <=> D-Ribose 5-phosphate (R01057, EC 5.4.2.2, 5.4.2.7). Catalysed by phosphoglucomutase: KGM_209508; phosphoglucomutase / phosphopentomutase: KGM_202799.
  Sedoheptulose => Sedoheptulose 7-phosphate. ATP + Sedoheptulose <=> ADP + Sedoheptulose 7-phosphate (R01844, EC 2.7.1.14). Catalysed by sedoheptulokinase: KGM_209713.
  2-Deoxy-D-ribose 1-phosphate <=> 2-Deoxy-D-ribose 5-phosphate (R02749, EC 5.4.2.7). Catalysed by phosphoglucomutase / phosphopentomutase: KGM_202799.
  2-Deoxy-D-ribose 5-phosphate <=> D-Glyceraldehyde 3-phosphate. 2-Deoxy-D-ribose 5-phosphate <=> D-Glyceraldehyde 3-phosphate + Acetaldehyde (R01066, EC 4.1.2.4). Catalysed by deoxyribose-phosphate aldolase: KGM_205757.
  Deoxyribose <=> 2-Deoxy-D-ribose 5-phosphate. 2-Deoxy-D-ribose 5-phosphate + ADP <=> Deoxyribose + ATP (R02750, EC 2.7.1.15). Catalysed by ribokinase: KGM_207891.

## Modules complete in this genome
  Pentose phosphate pathway (Pentose phosphate cycle) (M00004)
  PRPP biosynthesis, ribose-5P => PRPP (M00005)
  Pentose phosphate pathway, oxidative phase, glucose-6P => ribulose-5P (M00006)
  Pentose phosphate pathway, non-oxidative phase, fructose-6P => ribose-5P (M00007)
